Transport in Anaerotruncus sp. CAG:528 (metagenomic species pangenome msp_0569)
Subsystem of Gut microbiome atlas model msp_0569, a genome-scale metabolic model of Anaerotruncus sp. CAG:528 (metagenomic species pangenome msp_0569). It holds 159 reactions.
The model file names no subsystems; reactions are grouped by the subsystem or pathway that their identifiers have in BiGG, VMH, KEGG or MetaCyc, so a group may be only a fragment of its pathway.

1. t_Cl
   Cl- [boundary] <-> Cl- [cytosol]

2. t_Sulfate
   Sulfate [boundary] <-> Sulfate [cytosol]

3. t_Cu2+
   Cu2+ [boundary] <-> Cu2+ [cytosol]

4. t_Mg
   Mg [boundary] <-> Mg [cytosol]

5. t_Ca2+
   Ca2+ [boundary] <-> Ca2+ [cytosol]

6. t_NH3
   NH3 [boundary] <-> NH3 [cytosol]

7. t_H2O
   H2O [boundary] <-> H2O [cytosol]

8. t_Biomass
   Biomass [boundary] <-> Biomass [cytosol]

9. t_Butyrate
   Butyrate [boundary] <-> Butyrate [cytosol]

10. t_D-Lactate
   D-Lactate [boundary] <-> D-Lactate [cytosol]

11. t_Ethanol
   Ethanol [boundary] <-> Ethanol [cytosol]

12. t_Formate
   Formate [boundary] <-> Formate [cytosol]

13. t_H2
   H2 [boundary] <-> H2 [cytosol]

14. t_L-Lactate
   L-Lactate [boundary] <-> L-Lactate [cytosol]

15. t_Phosphate
   Phosphate [boundary] <-> Phosphate [cytosol]

16. t_Propionate
   Propionate [boundary] <-> Propionate [cytosol]

17. t_O2
   O2 [boundary] <-> O2 [cytosol]

18. t_D-Glucose
   D-Glucose [boundary] <-> D-Glucose [cytosol]

19. t_CO2
   CO2 [boundary] <-> CO2 [cytosol]

20. t_Acetate
   Acetate [boundary] <-> Acetate [cytosol]

21. t_Succinate
   Succinate [boundary] <-> Succinate [cytosol]

22. t_H2S
   H2S [boundary] <-> H2S [cytosol]

23. t_Fe2
   Fe2+ [boundary] <-> Fe2+ [cytosol]

24. t_fe3
   fe3 [boundary] <-> fe3 [cytosol]

25. t_Acetaldehyde
   Acetaldehyde [boundary] <-> Acetaldehyde [cytosol]

26. t_Adenosine
   Adenosine [boundary] <-> Adenosine [cytosol]

27. t_AMP
   AMP [boundary] <-> AMP [cytosol]

28. t_Amylotriose
   Amylotriose [boundary] <-> Amylotriose [cytosol]

29. t_BIOT
   BIOT [boundary] <-> BIOT [cytosol]

30. t_Choline
   Choline [boundary] <-> Choline [cytosol]

31. t_Cytidine
   Cytidine [boundary] <-> Cytidine [cytosol]

32. t_Cytosine
   Cytosine [boundary] <-> Cytosine [cytosol]

33. t_DAlanine
   D-Alanine [boundary] <-> D-Alanine [cytosol]

34. t_Deoxyadenosine
   Deoxyadenosine [boundary] <-> Deoxyadenosine [cytosol]

35. t_Deoxyguanosine
   Deoxyguanosine [boundary] <-> Deoxyguanosine [cytosol]

36. t_Deoxyinosine
   Deoxyinosine [boundary] <-> Deoxyinosine [cytosol]

37. t_Deoxyuridine
   Deoxyuridine [boundary] <-> Deoxyuridine [cytosol]

38. t_DRibose
   D-Ribose [boundary] <-> D-Ribose [cytosol]

39. t_DSerine
   D-Serine [boundary] <-> D-Serine [cytosol]

40. t_GLUM
   GLUM [boundary] <-> GLUM [cytosol]

41. t_Glycerol
   Glycerol [boundary] <-> Glycerol [cytosol]

42. t_GSH
   GSH [boundary] <-> GSH [cytosol]

43. t_Guanine
   Guanine [boundary] <-> Guanine [cytosol]

44. t_H2S2O3
   H2S2O3 [boundary] <-> H2S2O3 [cytosol]

45. t_Heme
   Heme [boundary] <-> Heme [cytosol]

46. t_Homocysteine
   Homocysteine [boundary] <-> Homocysteine [cytosol]

47. t_HYXN
   HYXN [boundary] <-> HYXN [cytosol]

48. t_Inosine
   Inosine [boundary] <-> Inosine [cytosol]

49. t_LACT
   LACT [boundary] <-> LACT [cytosol]

50. t_LAlanine
   L-Alanine [boundary] <-> L-Alanine [cytosol]

51. t_LArabinose
   L-Arabinose [boundary] <-> L-Arabinose [cytosol]

52. t_LArginine
   L-Arginine [boundary] <-> L-Arginine [cytosol]

53. t_LAsparagine
   L-Asparagine [boundary] <-> L-Asparagine [cytosol]

54. t_LAspartate
   L-Aspartate [boundary] <-> L-Aspartate [cytosol]

55. t_LCysteine
   L-Cysteine [boundary] <-> L-Cysteine [cytosol]

56. t_LGlutamate
   L-Glutamate [boundary] <-> L-Glutamate [cytosol]

57. t_LGlutamine
   L-Glutamine [boundary] <-> L-Glutamine [cytosol]

58. t_LHistidine
   L-Histidine [boundary] <-> L-Histidine [cytosol]

59. t_LInositol
   L-Inositol [boundary] <-> L-Inositol [cytosol]

60. t_LIsoleucine
   L-Isoleucine [boundary] <-> L-Isoleucine [cytosol]

61. t_LLeucine
   L-Leucine [boundary] <-> L-Leucine [cytosol]

62. t_LLysine
   L-Lysine [boundary] <-> L-Lysine [cytosol]

63. t_LMethionine
   L-Methionine [boundary] <-> L-Methionine [cytosol]

64. t_LPhenylalanine
   L-Phenylalanine [boundary] <-> L-Phenylalanine [cytosol]

65. t_LThreonine
   L-Threonine [boundary] <-> L-Threonine [cytosol]

66. t_LTryptophan
   L-Tryptophan [boundary] <-> L-Tryptophan [cytosol]

67. t_LTyrosine
   L-Tyrosine [boundary] <-> L-Tyrosine [cytosol]

68. t_LValine
   L-Valine [boundary] <-> L-Valine [cytosol]

69. t_Maltose
   Maltose [boundary] <-> Maltose [cytosol]

70. t_Niacin
   Niacin [boundary] <-> Niacin [cytosol]

71. t_Ornithine
   Ornithine [boundary] <-> Ornithine [cytosol]

72. t_PPi
   PPi [boundary] <-> PPi [cytosol]

73. t_Pyridoxol
   Pyridoxol [boundary] <-> Pyridoxol [cytosol]

74. t_XAN
   XAN [boundary] <-> XAN [cytosol]

75. t_1,3Propanediol
   1,3-Propanediol [boundary] <-> 1,3-Propanediol [cytosol]

76. t_5Deoxyadenosine
   5'-Deoxyadenosine [boundary] <-> 5'-Deoxyadenosine [cytosol]

77. t_Acetoacetate
   Acetoacetate [boundary] <-> Acetoacetate [cytosol]

78. t_Calomide
   Calomide [boundary] <-> Calomide [cytosol]

79. t_Carnosine
   Carnosine [boundary] <-> Carnosine [cytosol]

80. t_Cbl
   Cbl [boundary] <-> Cbl [cytosol]

81. t_Citrate
   Citrate [boundary] <-> Citrate [cytosol]

82. t_CysGly
   Cys-Gly [boundary] <-> Cys-Gly [cytosol]

83. t_Glycine
   Glycine [boundary] <-> Glycine [cytosol]

84. t_Glycolaldehyde
   Glycolaldehyde [boundary] <-> Glycolaldehyde [cytosol]

85. t_LProline
   L-Proline [boundary] <-> L-Proline [cytosol]

86. t_Maltohexaose
   Maltohexaose [boundary] <-> Maltohexaose [cytosol]

87. t_Methanol
   Methanol [boundary] <-> Methanol [cytosol]

88. t_NAcetylDglucosamine
   N-Acetyl-D-glucosamine [boundary] <-> N-Acetyl-D-glucosamine [cytosol]

89. t_PM
   PM [boundary] <-> PM [cytosol]

90. t_Putrescine
   Putrescine [boundary] <-> Putrescine [cytosol]

91. t_Pyridoxal
   Pyridoxal [boundary] <-> Pyridoxal [cytosol]

92. t_Riboflavin
   Riboflavin [boundary] <-> Riboflavin [cytosol]

93. t_Sorbitol
   Sorbitol [boundary] <-> Sorbitol [cytosol]

94. t_Spermidine
   Spermidine [boundary] <-> Spermidine [cytosol]

95. t_Sucrose
   Sucrose [boundary] <-> Sucrose [cytosol]

96. t_Taurine
   Taurine [boundary] <-> Taurine [cytosol]

97. t_Thiamin
   Thiamin [boundary] <-> Thiamin [cytosol]

98. t_Thyminose
   Thyminose [boundary] <-> Thyminose [cytosol]

99. t_Uracil
   Uracil [boundary] <-> Uracil [cytosol]

100. t_Uridine
   Uridine [boundary] <-> Uridine [cytosol]

101. t_Mn2+
   Mn2+ [boundary] <-> Mn2+ [cytosol]

102. t_Formaldehyde
   Formaldehyde [boundary] <-> Formaldehyde [cytosol]

103. t_Fumarate
   Fumarate [boundary] <-> Fumarate [cytosol]

104. t_Oxidized glutathione
   Oxidized glutathione [boundary] <-> Oxidized glutathione [cytosol]

105. t_Adenine
   Adenine [boundary] <-> Adenine [cytosol]

106. t_Nicotinamide
   Nicotinamide [boundary] <-> Nicotinamide [cytosol]

107. t_4-Hydroxybenzoate
   4-Hydroxybenzoate [boundary] <-> 4-Hydroxybenzoate [cytosol]

108. t_Co2+
   Co2+ [boundary] <-> Co2+ [cytosol]

109. t_D-Arabinose
   D-Arabinose [boundary] <-> D-Arabinose [cytosol]

110. t_D-Glutamate
   D-Glutamate [boundary] <-> D-Glutamate [cytosol]

111. t_Nitrate
   Nitrate [boundary] <-> Nitrate [cytosol]

112. t_Chorismate
   Chorismate [boundary] <-> Chorismate [cytosol]

113. t_Folate
   Folate [boundary] <-> Folate [cytosol]

114. t_N-Acetyl-D-mannosamine
   N-Acetyl-D-mannosamine [boundary] <-> N-Acetyl-D-mannosamine [cytosol]

115. t_Siroheme
   Siroheme [boundary] <-> Siroheme [cytosol]

116. t_Menaquinone 7
   Menaquinone 7 [boundary] <-> Menaquinone 7 [cytosol]

117. NADH dehydrogenase (menaquinone-7 & 4 protons) (rxn13727), EC 1.6.5.3
   NADH [cytosol] + 5 H+ [cytosol] + Menaquinone 7 [cytosol] -> NAD [cytosol] + mql7 [cytosol] + 4 H+ [extracellularC]

118. NADH dehydrogenase (Menaquinone 7 & 2 protons) (rxn12665)
   NADH [cytosol] + 3 H+ [cytosol] + Menaquinone 7 [cytosol] -> NAD [cytosol] + mql7 [cytosol] + 2 H+ [extracellularC]

119. t_2-Demethylmenaquinone 8
   2-Demethylmenaquinone 8 [boundary] <-> 2-Demethylmenaquinone 8 [cytosol]

120. NADH dehydrogenase (demethylmenaquinone-8 & 3 protons) (periplasm) (rxn08974), EC 1.6.5.3
   NADH [cytosol] + 2-Demethylmenaquinone 8 [cytosol] + H+ [extracellularC] -> NAD [cytosol] + 2-Demethylmenaquinol 8 [cytosol]

121. NADH dehydrogenase (demethylmenaquinone-8 & 2.8 protons) (rxn10124), EC 1.6.5.3
   NADH [cytosol] + 3.8 H+ [cytosol] + 2-Demethylmenaquinone 8 [cytosol] -> NAD [cytosol] + 2-Demethylmenaquinol 8 [cytosol] + 2.8 H+ [extracellularC]

122. t_Menaquinone 8
   Menaquinone 8 [boundary] <-> Menaquinone 8 [cytosol]

123. NADH dehydrogenase (menaquinone-8 & 3 protons) (periplasm) (rxn08973), EC 1.6.5.3
   NADH [cytosol] + 4 H+ [cytosol] + Menaquinone 8 [cytosol] -> NAD [cytosol] + Menaquinol 8 [cytosol] + 3 H+ [extracellularC]

124. NADH dehydrogenase (menaquinone-8 & 2 protons) (rxn10123), EC 1.6.5.3
   NADH [cytosol] + 3 H+ [cytosol] + Menaquinone 8 [cytosol] -> NAD [cytosol] + Menaquinol 8 [cytosol] + 2 H+ [extracellularC]

125. t_Ubiquinone-8
   Ubiquinone-8 [boundary] <-> Ubiquinone-8 [cytosol]

126. t_2-Oxobutyrate
   2-Oxobutyrate [boundary] <-> 2-Oxobutyrate [cytosol]

127. t_3MOP
   3MOP [boundary] <-> 3MOP [cytosol]

128. t_ABEE
   ABEE [boundary] <-> ABEE [cytosol]

129. t_Neu5Ac
   Neu5Ac [boundary] <-> Neu5Ac [cytosol]

130. t_Glycerol-3-phosphate
   Glycerol-3-phosphate [boundary] <-> Glycerol-3-phosphate [cytosol]

131. t_H+
   H+ [boundary] <-> H+ [cytosol]

132. t_indol
   indol [boundary] <-> indol [cytosol]

133. t_Nicotinamide ribonucleotide
   Nicotinamide ribonucleotide [boundary] <-> Nicotinamide ribonucleotide [cytosol]

134. t_PAN
   PAN [boundary] <-> PAN [cytosol]

135. t_Pyridoxal phosphate
   Pyridoxal phosphate [boundary] <-> Pyridoxal phosphate [cytosol]

136. t_Zn2+
   Zn2+ [boundary] <-> Zn2+ [cytosol]

137. t_1,2-Diacyl-sn-glycerol dioctadecanoyl
   1,2-Diacyl-sn-glycerol dioctadecanoyl [boundary] <-> 1,2-Diacyl-sn-glycerol dioctadecanoyl [cytosol]

138. t_meso-2,6-Diaminopimelate
   meso-2,6-Diaminopimelate [boundary] <-> meso-2,6-Diaminopimelate [cytosol]

139. t_L-Serine
   L-Serine [boundary] <-> L-Serine [cytosol]

140. t_D-Fructose
   D-Fructose [boundary] <-> D-Fructose [cytosol]

141. t_D-Mannose
   D-Mannose [boundary] <-> D-Mannose [cytosol]

142. t_D-Mannitol
   D-Mannitol [boundary] <-> D-Mannitol [cytosol]

143. t_beta D-Galactose
   beta D-Galactose [boundary] <-> beta D-Galactose [cytosol]

144. t_L-Fucose
   L-Fucose [boundary] <-> L-Fucose [cytosol]

145. t_Arabinan
   Arabinan [boundary] <-> Arabinan [cytosol]

146. t_Starch
   Starch [boundary] <-> Starch [cytosol]

147. t_octanoate
   octanoate [boundary] <-> octanoate [cytosol]

148. t_Melibiose
   Melibiose [boundary] <-> Melibiose [cytosol]

149. t_Amylose
   Amylose [boundary] <-> Amylose [cytosol]

150. t_Raffinose_Melitose
   Melitose [boundary] <-> Melitose [cytosol]

151. t_Isovaleric_acid
   Isovaleric acid [boundary] <-> Isovaleric acid [cytosol]

152. t_H2O2
   H2O2 [boundary] <-> H2O2 [cytosol]

153. t_Nitric_oxide
   NO [boundary] <-> NO [cytosol]

154. NADH dehydrogenase (ubiquinone-8 & 3 protons) (periplasm) (rxn08972), EC 1.6.5.3
   NADH [cytosol] + 4 H+ [cytosol] + Ubiquinone-8 [cytosol] -> NAD [cytosol] + Ubiquinol-8 [cytosol] + 3 H+ [extracellularC]

155. NADH:ubiquinone oxidoreductase (rxn06111), EC 1.6.5.3, 1.6.99.3
   QH2 [cytosol] -> Q [cytosol] + 2 H+ [extracellularC]

156. NADH dehydrogenase (ubiquinone-8 & 4 protons) (rxn13726), EC 1.6.5.3
   NADH [cytosol] + 5 H+ [cytosol] + Ubiquinone-8 [cytosol] -> NAD [cytosol] + Ubiquinol-8 [cytosol] + 4 H+ [extracellularC]

157. NADH dehydrogenase (methylmenaquinone-7 & 4 protons) (rxn13729), EC 1.6.5.3
   NADH [cytosol] + 5 H+ [cytosol] + methylmenaquinone 7 [cytosol] -> NAD [cytosol] + methymenaquinol 7 [cytosol] + 4 H+ [extracellularC]

158. NADH dehydrogenase (ubiquinone-8 & 3.5 protons) (rxn10122), EC 1.6.5.3
   NADH [cytosol] + 4.5 H+ [cytosol] + Ubiquinone-8 [cytosol] -> NAD [cytosol] + Ubiquinol-8 [cytosol] + 3.5 H+ [extracellularC]

159. t_Sulfite
   Sulfite [boundary] <-> Sulfite [cytosol]